Organism: Nitrospirillum amazonense CBAmc, genome GCF_000730165.1 (Alphaproteobacteria); 4 of 4 orthologous groups of one pathway present.

- ProB, Glutamate 5-kinase (COG0263; EC 2.7.2.11): Y958_RS11350 (WP_088872063.1, 395 aa)
  L-glutamate + ATP = L-glutamyl 5-phosphate + ADP
- ProA, Gamma-glutamyl phosphate reductase (COG0014; EC 1.2.1.41): Y958_RS03110 (WP_088870870.1, 423 aa)
  L-glutamate 5-semialdehyde + phosphate + NADP(+) = L-glutamyl 5-phosphate + NADPH + H(+)
- ProC, Pyrroline-5-carboxylate reductase (COG0345; EC 1.5.1.2): Y958_RS03210 (WP_088870882.1, 269 aa)
  (1) L-proline + NAD(+) = (S)-1-pyrroline-5-carboxylate + NADH + 2 H(+). (2) L-proline + NADP(+) = (S)-1-pyrroline-5-carboxylate + NADPH + 2 H(+)
- OCDMu, Ornithine cyclodeaminase (COG2423; EC 4.3.1.12): Y958_RS15085 (WP_186291414.1, 338 aa), Y958_RS15265 (WP_088872908.1, 379 aa), Y958_RS32180 (WP_211098719.1, 645 aa)
  L-ornithine = L-proline + NH4(+)

Pathway or system: Proline biosynthesis.
